Lipid metabolism > lipid degradation > sphingolipid degradation > ceramidase activities
Magnolia biondii, MapMan bin assignment (PLAZA 5.0)

Identifier: 5.7.5.2
Parent bin: Lipid metabolism > lipid degradation > sphingolipid degradation
Child terms with annotated genes: Lipid metabolism > lipid degradation > sphingolipid degradation > ceramidase activities > neutral ceramidase (NCER) (2); Lipid metabolism > lipid degradation > sphingolipid degradation > ceramidase activities > alkaline ceramidase (ACER) (1); Lipid metabolism > lipid degradation > sphingolipid degradation > ceramidase activities > alkaline ceramidase (TOD1) (2)

Lipid metabolism > lipid degradation > sphingolipid degradation > ceramidase activities > neutral ceramidase (NCER) (2):
MBI14_g32927_MAGBIO, MBI08_g26492_MAGBIO

Lipid metabolism > lipid degradation > sphingolipid degradation > ceramidase activities > alkaline ceramidase (ACER) (1):
MBI14_g16435_MAGBIO

Lipid metabolism > lipid degradation > sphingolipid degradation > ceramidase activities > alkaline ceramidase (TOD1) (2):
MBI07_g35860_MAGBIO, MBI07_g37166_MAGBIO
